A KEGG organism pathway
Organism: Candidatus Nitrosomarinus catalinensis (Prokaryotes > Archaea > Nitrososphaerota > Nitrosomarinus)
The steps and any description are KEGG's general ones. This genome's genes are matched to them by orthology.

Reactions
  D-Glycerate => 2-Phospho-D-glycerate. D-Glycerate + ATP <=> 2-Phospho-D-glycerate + ADP (R08572, EC 2.7.1.165). Catalysed by glycerate 2-kinase: gck (NMSP_0515).

This pathway is Glycerolipid metabolism - Candidatus Nitrosomarinus catalinensis.
KEGG pathway nct00561
Class: Metabolism > Lipid metabolism
